AGORA2 Bacteroides ovatus ERR1204053: Glycolysis/gluconeogenesis
Organism: Bacteroides ovatus ERR1204053
25 reactions and 31 genes.

reaction | equation | compartment | EC | gene rule | PMID
6-phospho-beta-glucosidase | Water + Salicin 6-phosphate -> 2-(Hydroxymethyl)phenol + D-Glucose 6-phosphate | cytosol | 3.2.1.86 | - | -
alpha-D-Glucose 6-phosphate ketol-isomerase | D-Glucose 6-phosphate <-> beta-D-glucose 6-phosphate | cytosol | 5.3.1.9 | ERR1204053.contigs.RAST.CDS.3589 | -
beta-D-Glucose 6-phosphate ketol-isomerase | beta-D-glucose 6-phosphate <-> D-Fructose 6-phosphate | cytosol | 5.3.1.9 | ERR1204053.contigs.RAST.CDS.3589 | -
Phosphofructokinase | ATP + D-Fructose 6-phosphate -> ADP + D-Fructose 1,6-bisphosphate + proton | cytosol | 2.7.1.11 | ERR1204053.contigs.RAST.CDS.1911 or ERR1204053.contigs.RAST.CDS.181 | -
Fructose-Bisphosphate Aldolase | D-Fructose 1,6-bisphosphate <-> Dihydroxyacetone phosphate + Glyceraldehyde 3-phosphate | cytosol | 4.1.2.13 | ERR1204053.contigs.RAST.CDS.249 or ERR1204053.contigs.RAST.CDS.719 | -
Triose-Phosphate Isomerase | Dihydroxyacetone phosphate <-> Glyceraldehyde 3-phosphate | cytosol | 5.3.1.1 | ERR1204053.contigs.RAST.CDS.2957 or ERR1204053.contigs.RAST.CDS.2958 | -
Glyceraldehyde-3-Phosphate Dehydrogenase | Glyceraldehyde 3-phosphate + Nicotinamide adenine dinucleotide + hydrogenphosphate <-> 3-Phospho-D-glyceroyl phosphate + proton + Nicotinamide adenine dinucleotide - reduced | cytosol | 1.2.1.12, 1.2.1.59 | ERR1204053.contigs.RAST.CDS.2058 | -
Phosphoglycerate Kinase | 3-Phospho-D-glycerate + ATP <-> 3-Phospho-D-glyceroyl phosphate + ADP | cytosol | 2.7.2.3 | ERR1204053.contigs.RAST.CDS.228 | -
Fructose-Bisphosphatase | D-Fructose 1,6-bisphosphate + Water -> D-Fructose 6-phosphate + hydrogenphosphate | cytosol | 3.1.3.11 | ERR1204053.contigs.RAST.CDS.2542 | -
Glucose-6-Phosphate Isomerase | D-Glucose 6-phosphate <-> D-Fructose 6-phosphate | cytosol | 5.3.1.9 | ERR1204053.contigs.RAST.CDS.3589 | -
phosphoglucomutase | beta D-Glucose 1-phosphate <-> beta-D-glucose 6-phosphate | cytosol | 5.4.2.2 | ERR1204053.contigs.RAST.CDS.3586 | -
Phosphoglucomutase | D-Glucose 1-phosphate <-> D-Glucose 6-phosphate | cytosol | 5.4.2.2, 5.4.2.5, 5.4.2.8 | ERR1204053.contigs.RAST.CDS.5095 | -
Acetyl Coenzyme A Synthetase | Acetate + ATP + Coenzyme A -> Acetyl-CoA + AMP + Diphosphate | cytosol | 6.2.1.1 | - | -
pyruvate dehydrogenase (dihydrolipoamide) reversible | S-Acetyldihydrolipoamide + Coenzyme A <-> Acetyl-CoA + dihydrolipoamide | cytosol | 2.3.1.12 | ERR1204053.contigs.RAST.CDS.3889 | -
pyruvate dehydrogenase (dihydrolipoamide dehydrogenase) | dihydrolipoamide + Nicotinamide adenine dinucleotide -> proton + lipoamide + Nicotinamide adenine dinucleotide - reduced | cytosol | 1.8.1.4 | ERR1204053.contigs.RAST.CDS.4638 or ERR1204053.contigs.RAST.CDS.3887 or ERR1204053.contigs.RAST.CDS.1704 | -
alcohol dehydrogenase (ethanol) | Ethanol + Nicotinamide adenine dinucleotide <-> Acetaldehyde + proton + Nicotinamide adenine dinucleotide - reduced | cytosol | 1.1.1.1, 1.1.1.71 | ERR1204053.contigs.RAST.CDS.628 | -
Enolase | D-Glycerate 2-phosphate <-> Water + Phosphoenolpyruvate | cytosol | 4.2.1.11 | ERR1204053.contigs.RAST.CDS.1123 | -
Pyruvate Kinase | ADP + proton + Phosphoenolpyruvate -> ATP + Pyruvate | cytosol | 2.7.1.40 | ERR1204053.contigs.RAST.CDS.4029 | -
Pyruvate,phosphate dikinase. | ATP + hydrogenphosphate + Pyruvate -> AMP + proton + Phosphoenolpyruvate + Diphosphate | cytosol | 2.7.9.1 | ERR1204053.contigs.RAST.CDS.4972 | -
phosphoenolpyruvate synthase | ATP + Water + Pyruvate -> AMP + 2 proton + Phosphoenolpyruvate + hydrogenphosphate | cytosol | 2.7.9.2 | ERR1204053.contigs.RAST.CDS.3537 | -
aldose 1-epimerase (glucose), reversible | beta D-glucose <-> D-glucose | cytosol | 5.1.3.3 | ERR1204053.contigs.RAST.CDS.3680 or ERR1204053.contigs.RAST.CDS.118 or ERR1204053.contigs.RAST.CDS.1019 | -
Hexokinase (D-Glucose:ATP) | ATP + D-glucose -> ADP + D-Glucose 6-phosphate + proton | cytosol | 2.7.1.1, 2.7.1.2 | (ERR1204053.contigs.RAST.CDS.1182 or ERR1204053.contigs.RAST.CDS.3607 or ERR1204053.contigs.RAST.CDS.554) or (ERR1204053.contigs.RAST.CDS.30 or ERR1204053.contigs.RAST.CDS.29) | -
ATPD-glucose 6-phosphotransferase | ATP + beta D-glucose -> ADP + beta-D-glucose 6-phosphate + proton | cytosol | 2.7.1.1 | (ERR1204053.contigs.RAST.CDS.554 or ERR1204053.contigs.RAST.CDS.3607 or ERR1204053.contigs.RAST.CDS.1182) or (ERR1204053.contigs.RAST.CDS.29 or ERR1204053.contigs.RAST.CDS.30) | -
Phosphofructokinase | ATP + D-Tagatose 6-phosphate -> ADP + proton + D-Tagatose 1,6-biphosphate | cytosol | 2.7.1.11 | ERR1204053.contigs.RAST.CDS.1911 or ERR1204053.contigs.RAST.CDS.181 | -
Phosphoglycerate Mutase | D-Glycerate 2-phosphate <-> 3-Phospho-D-glycerate | cytosol | 5.4.2.1, 5.4.2.11, 5.4.2.12 | ERR1204053.contigs.RAST.CDS.718 or ERR1204053.contigs.RAST.CDS.1062 | -